Flp/Tad pili in Aliiroseovarius crassostreae S044

Genome GCF_025137635.1 (Alphaproteobacteria); 10 of 12 orthologous groups present.

- CpaA, Flp/Tad pilus assembly peptidase CpaA/TadV (COG4960): K3J57_RS07830 (WP_259795336.1, 170 aa), K3J57_RS08750 (WP_259790803.1, 169 aa)
- CpaB, Flp/Tad pilus assembly protein CpaB/RcpC (COG3745): K3J57_RS07815 (WP_259783371.1, 336 aa), K3J57_RS08705 (WP_259783651.1, 284 aa)
- CpaC, Flp/Tad pilus assembly secretin CpaC/RcpA (COG4964): K3J57_RS07810 (WP_259790476.1, 476 aa), K3J57_RS08710 (WP_259783652.1, 471 aa)
- CpaE, Flp/Tad pilus assembly ATPase CpaE/TadZ, contains N-terminal REC/TadZ_N domain (COG4963): K3J57_RS07790 (WP_259783367.1, 370 aa), K3J57_RS08720 (WP_259783653.1, 413 aa)
- CpaF, Flp/Tad pilus assembly ATPase CpaF/TadA (COG4962): K3J57_RS07780 (WP_259783365.1, 471 aa), K3J57_RS08725 (WP_173486533.1, 485 aa)
- Flp, Flp/Tad pilus pilin protein Flp (COG3847): K3J57_RS07820 (WP_259790477.1, 71 aa)
- TadB, Flp/Tad pilus assembly platform protein TadB (COG4965): K3J57_RS07775 (WP_259790465.1, 317 aa), K3J57_RS08730 (WP_259790801.1, 322 aa)
- TadC, Flp/Tad pilus assembly platform protein TadC (COG2064): K3J57_RS07770 (WP_259783363.1, 312 aa), K3J57_RS08735 (WP_259783654.1, 324 aa)
- TadD, Flp/Tad pilus assembly pilotin TadD, contains TPR repeats (COG5010): K3J57_RS07835 (WP_259775318.1, 174 aa), K3J57_RS08740 (WP_259774850.1, 178 aa), K3J57_RS08745 (WP_173486536.1, 287 aa)
- TadE, Flp/Tad pilus assembly protein TadE/TadG (TadG includes C-terminal von Willebrand factor A (vWFA) domain) (COG4961): K3J57_RS05435 (WP_259794344.1, 597 aa), K3J57_RS05440 (WP_259797399.1, 177 aa), K3J57_RS05445 (WP_259774755.1, 197 aa), K3J57_RS07000 (WP_259797659.1, 443 aa), K3J57_RS07800 (WP_259795335.1, 159 aa)
Not found in this genome: RcpB (COG6008), TadF (COG6007)
